Pathway: Cyanoamino acid metabolism - Rhodoferax sp. WC2427
KEGG pathway rhof00460
Organism: Rhodoferax sp. WC2427 (Prokaryotes > Bacteria > Betaproteobacteria > Rhodoferax)
Derived from the reference map by orthology, which does not show that the pathway is active here.
Class: Metabolism > Metabolism of other amino acids

[Reactions]
* alpha-Aminopropiononitrile => Alanine. alpha-Aminopropiononitrile + 2 H2O <=> Alanine + Ammonia (R03542, EC 3.5.5.1). Catalysed by nitrilase: AB3G31_11490.
* gamma-Amino-gamma-cyanobutanoate => Glutamate. gamma-Amino-gamma-cyanobutanoate + 2 H2O <=> Glutamate + Ammonia (R01887, EC 3.5.5.1). Catalysed by nitrilase: AB3G31_11490.
* L-Asparagine => L-Aspartate. L-Asparagine + H2O <=> L-Aspartate + Ammonia (R00485, EC 3.5.1.1). Catalysed by L-asparaginase: AB3G31_14680; L-asparaginase / beta-aspartyl-peptidase: AB3G31_05665.
* 3-Cyano-L-alanine => gamma-Glutamyl-beta-cyanoalanine. 3-Cyano-L-alanine + L-Glutamate <=> gamma-Glutamyl-beta-cyanoalanine + H2O (R03970, EC 2.3.2.2). Catalysed by gamma-glutamyltranspeptidase / glutathione hydrolase: ggt (AB3G31_10435).
* 3-Aminopropiononitrile => gamma-Glutamyl-beta-aminopropiononitrile. 3-Aminopropiononitrile + L-Glutamate <=> gamma-Glutamyl-beta-aminopropiononitrile + H2O (R03971, EC 2.3.2.2). Catalysed by gamma-glutamyltranspeptidase / glutathione hydrolase: ggt.
* Dhurrin => (S)-4-Hydroxymandelonitrile. Dhurrin + H2O <=> (S)-4-Hydroxymandelonitrile + beta-D-Glucose (R10035, EC 3.2.1.21). Catalysed by beta-glucosidase: AB3G31_00290, AB3G31_04925, AB3G31_14040, AB3G31_20750; beta-glucosidase: AB3G31_07000.
* Glycine <=> L-Serine. 5,10-Methylenetetrahydrofolate + Glycine + H2O <=> Tetrahydrofolate + L-Serine (R00945, EC 2.1.2.1). Catalysed by glycine hydroxymethyltransferase: glyA (AB3G31_16435), glyA (AB3G31_18175).
* Prunasin => Mandelonitrile. Prunasin + H2O <=> Mandelonitrile + D-Glucose (R02558, EC 3.2.1.21). Catalysed by beta-glucosidase: AB3G31_00290, AB3G31_04925, AB3G31_14040, AB3G31_20750; beta-glucosidase: AB3G31_07000.
* Amygdalin => Prunasin. Prunasin + D-Glucose <=> Amygdalin + H2O (R02985, EC 3.2.1.21). Catalysed by beta-glucosidase: AB3G31_00290, AB3G31_04925, AB3G31_14040, AB3G31_20750; beta-glucosidase: AB3G31_07000.
* Lotaustralin => (2R)-2-Hydroxy-2-methylbutanenitrile. Lotaustralin + H2O <=> (2R)-2-Hydroxy-2-methylbutanenitrile + beta-D-Glucose (R10039, EC 3.2.1.21). Catalysed by beta-glucosidase: AB3G31_00290, AB3G31_04925, AB3G31_14040, AB3G31_20750; beta-glucosidase: AB3G31_07000.
* Linamarin => Acetone cyanohydrin. Linamarin + H2O <=> Acetone cyanohydrin + beta-D-Glucose (R10040, EC 3.2.1.21). Catalysed by beta-glucosidase: AB3G31_00290, AB3G31_04925, AB3G31_14040, AB3G31_20750; beta-glucosidase: AB3G31_07000.
